# Non-homologous end-joining - Polyergus mexicanus
KEGG pathway pmec03450
Organism: Polyergus mexicanus (Eukaryotes > Animals > Insects > Hymenoptera)
Projected from a reference pathway through KEGG orthologs, so not all of it need apply to this organism.
Class: Genetic Information Processing > Replication and repair

Nonhomologous end joining (NHEJ) eliminates DNA double-strand breaks (DSBs) by direct ligation. NHEJ involves binding of the KU heterodimer to double-stranded DNA ends, recruitment of DNA-PKcs (MRX complex in yeast), processing of ends, and recruitment of the DNA ligase IV (LIG4)-XRCC4 complex, which brings about ligation. A recent study shows that bacteria accomplish NHEJ using just two proteins (Ku and DNA ligase), whereas eukaryotes require many factors. NHEJ repairs DSBs at all stages of the cell cycle, bringing about the ligation of two DNA DSBs without the need for sequence homology, and so is error-prone.

Genes:
138935849: X-ray repair cross-complementing protein 6 isoform X1 [K10884]
138935089: X-ray repair cross-complementing protein 5 [K10885]
Snm1 (138936716): (RefSeq) protein artemis [K10887; EC 3.1.-.-]
138942711: DNA-dependent protein kinase catalytic subunit [K06642; EC 2.7.11.1]
Dnalig4 (138937191): (RefSeq) DNA ligase 4 isoform X1 [K10777; EC 6.5.1.1]
138937451: DNA repair protein XRCC4 [K10886]
Mre11 (138936946): (RefSeq) double-strand break repair protein MRE11 [K10865]
Fen1 (138939321): (RefSeq) flap endonuclease 1 [K04799; EC 3.1.-.-]
Rad50 (138939524)
